FAD biosynthesis in Lactobacillus pasteurii DSM 23907 = CRBIP 24.76

Class: Cofactor biosynthesis. Proteins placed by automatic annotation (unreviewed entries).

Sub-pathway: FAD from FMN
Step 1 of 1: FAD synthase (EC 2.7.7.2); riboflavin kinase (EC 2.7.1.26). Genes: BN53_06260 (I7KLY8)
  FMN + ATP + H(+) = FAD + diphosphate [RHEA:17237]
  riboflavin + ATP = FMN + ADP + H(+) [RHEA:14357]
